Folate transport and metabolism - Saccharolobus islandicus REY15A
KEGG pathway sir04981
Organism: Saccharolobus islandicus REY15A (Prokaryotes > Archaea > Thermoproteota > Saccharolobus)
The steps and any description are KEGG's general ones. This genome's genes are matched to them by orthology.
Class: Organismal Systems > Digestive system

## Genes
* SiRe_1544: 5-formyltetrahydrofolate cyclo-ligase [K01934; EC 6.3.3.2]
* SiRe_1458: glycine hydroxymethyltransferase [K00600; EC 2.1.2.1]
